Tetrahydromonapterin Biosynthesis (SMP0472123)

Organism: Phascolarctobacterium succinatutens YIT 12067
Category: Metabolite Pathway / Metabolic
Propagated by homology from SMP0002057

Description:
This pathway demonstrates the biosynthesis of tetrahydromonapterin in E.coli. However, it is still unclear about biological role of tetrahydromonapterin. GTP cyclohydrolase 1 generates formic acid and 7,8-dihydroneopterin 3'-triphosphate with cofactor GTP and water. 7,8-dihydroneopterin 3'-triphosphate is converted to dihydromonapterin-triphosphate by d-erythro-7,8-dihydroneopterin triphosphate epimerase (folX). Later, dihydromonapterin-triphosphate is hydroxylated to dihydromethysticin, and eventually form tetrahydromonapterin via dihydromonapterin reductase (folM) with cofactor NADPH.

Proteins:
Porphobilinogen deaminase; 3-oxoacyl-[acyl-carrier-protein] reductase

Genes in the diagram:
hemC, HMPREF9443_00374, fabG

Compounds and other labels in the diagram:
7,8-dihydroneopterin 3'-triphosphate; Dihydromethysticin; Dihydromonapterin-triphosphate; Formic acid; Guanosine triphosphate; Hydrogen Ion; NADP; NADPH; Phosphate; Tetrahydromonapterin; Water